Methionine biosynthesis in Desulfosediminicola ganghwensis IMCC35004

Genome GCF_005116675.2 (Thermodesulfobacteriota); 8 of 10 orthologous groups present.

- ThrA, Homoserine dehydrogenase (COG0460; EC 1.1.1.3): FCL45_RS08155 (WP_136799883.1, 434 aa)
- MetC, Cystathionine gamma-synthase (COG0626; EC 2.5.1.48): FCL45_RS13795 (WP_217907582.1, 409 aa), FCL45_RS17135 (WP_217907597.1, 452 aa)
- MET2, Homoserine O-acetyltransferase (COG2021; EC 2.3.1.31): FCL45_RS12095 (WP_267314023.1, 357 aa)
- MET17, O-acetylhomoserine sulfhydrylase (COG2873; EC 2.5.1.49): FCL45_RS12100 (WP_136796483.1, 426 aa), FCL45_RS17480 (WP_136799025.1, 470 aa)
- MetE, Methionine synthase II (cobalamin-independent) (COG0620; EC 2.1.1.14): FCL45_RS17310 (WP_136799058.1, 355 aa), FCL45_RS21220 (WP_136797022.1, 358 aa)
- MetH1, Methionine synthase I (cobalamin-dependent), methyltransferase domain (COG0646; EC 2.1.1.13): FCL45_RS15805 (WP_136798259.1, 307 aa), FCL45_RS17320 (WP_136799056.1, 628 aa)
- MetH2, Methionine synthase I, cobalamin-binding domain (COG1410; EC 2.1.1.13): FCL45_RS15810 (WP_136798260.1, 815 aa), FCL45_RS17430 (WP_136799035.1, 296 aa)
- MetK, S-adenosylmethionine synthetase (COG0192; EC 2.5.1.6): FCL45_RS23905 (WP_136795188.1, 387 aa)
Not found in this genome: MetA (COG1897), MetK2 (COG1812)
